Betaine biosynthesis via choline pathway in Phytopseudomonas straminea

Class: Amine and polyamine biosynthesis. Proteins placed by automatic annotation (unreviewed entries).

Sub-pathway: betaine from betaine aldehyde
Step 1 of 1: betaine-aldehyde dehydrogenase (EC 1.2.1.8); choline dehydrogenase (EC 1.1.99.1). Genes: betA (SAMN05216372_10969, A0A1I1XZG6)
  betaine aldehyde + NAD(+) + H2O = glycine betaine + NADH + 2 H(+) [RHEA:15305]
  choline + A = betaine aldehyde + AH2 [RHEA:17433]
Step 1 of 1: betaine-aldehyde dehydrogenase (EC 1.2.1.8). Genes: betB (SAMN05216372_10970, A0A1I1XYR8)
  betaine aldehyde + NAD(+) + H2O = glycine betaine + NADH + 2 H(+) [RHEA:15305]
  betaine aldehyde + NADP(+) + H2O = glycine betaine + NADPH + 2 H(+) [RHEA:30067]

Not placed at a step:
Other members. Genes: betI (SAMN05216372_10971, A0A1I1XZJ5)
